Arginine biosynthesis in Arcticibacterium luteifluviistationis SM1504T

Genome GCF_003258705.1 (Bacteroidota); 10 of 12 orthologous groups present.

- ArgA, N-acetylglutamate synthase (COG1246; EC 2.3.1.1): DJ013_RS00085 (WP_111369779.1, 145 aa), DJ013_RS03440 (WP_111370374.1, 161 aa), DJ013_RS07980 (WP_111371216.1, 152 aa), DJ013_RS12835 (WP_111372196.1, 152 aa), DJ013_RS13640 (WP_229201206.1, 136 aa), DJ013_RS21565 (WP_229201252.1, 200 aa)
- ArgB, N-acetylglutamate kinase (COG0548; EC 2.7.2.8): DJ013_RS07190 (WP_111371067.1, 260 aa)
- ArgC, N-acetyl-gamma-glutamylphosphate reductase (COG0002; EC 1.2.1.38): DJ013_RS17520 (WP_111373243.1, 322 aa)
- ArgD, Acetylornithine aminotransferase (COG4992; EC 2.6.1.11;EC 2.6.1.17): DJ013_RS02110 (WP_111370136.1, 398 aa), DJ013_RS06245 (WP_111374187.1, 409 aa), DJ013_RS17525 (WP_111373244.1, 375 aa)
- ArgE, Acetylornithine deacetylase (COG0624; EC 3.5.1.16): DJ013_RS07195 (WP_111374200.1, 357 aa), DJ013_RS13825 (WP_111372384.1, 489 aa), DJ013_RS17320 (WP_204356523.1, 460 aa)
- CarA, Carbamoylphosphate synthase small subunit (COG0505; EC 6.3.5.5): DJ013_RS10700 (WP_111371805.1, 369 aa)
- CarB, Carbamoylphosphate synthase large subunit (COG0458; EC 6.3.5.5): DJ013_RS04900 (WP_111370640.1, 947 aa)
- ArgF, Ornithine carbamoyltransferase (COG0078; EC 2.1.3.3): DJ013_RS16420 (WP_111373038.1, 315 aa)
- ArgG, Argininosuccinate synthase (COG0137; EC 6.3.4.5): DJ013_RS00045 (WP_111369771.1, 399 aa)
- ArgH, Argininosuccinate lyase (COG0165; EC 4.3.2.1): DJ013_RS14080 (WP_111374286.1, 446 aa)
Not found in this genome: ArgJ (COG1364), ArgD (COG0160)
